DNA replication in Chromohalobacter beijerinckii

Class: Genetic information processing. Proteins placed by automatic annotation (unreviewed entries).

Member: ribonucleoside-diphosphate reductase (EC 1.17.4.1). Genes: BTW10_11200 (A0A1Q8TBI7), BTW10_11195 (A0A1Q8TBJ5), BTW10_07420 (A0A1Q8TDQ9), BTW10_07415 (A0A1Q8TDR5)
  a 2'-deoxyribonucleoside 5'-diphosphate + [thioredoxin]-disulfide + H2O = a ribonucleoside 5'-diphosphate + [thioredoxin]-dithiol [RHEA:23252]
